Pathway: Cobalamin transport and metabolism - Botrimarina mediterranea
KEGG pathway bmei04980
Organism: Botrimarina mediterranea (Prokaryotes > Bacteria > Planctomycetota > Botrimarina)
Derived from the reference map by orthology, which does not show that the pathway is active here.
Class: Organismal Systems > Digestive system

[Interactions and regulation (reference wiring, genes placed by orthology)]
- yvqK activates Cob(II)alamin by binding.

[Genes]
- yvqK (Spa11_41650): Cob(I)yrinic acid a,c-diamide adenosyltransferase [K00798; EC 2.5.1.17]
- metH (Spa11_36810): Methionine synthase [K00548; EC 2.1.1.13]
